One subsystem of KBase model GCF_000172995.2, a genome-scale metabolic model of Halogeometricum borinquense DSM 11551: 5 reactions and 5 genes.
The model file names no subsystems; reactions are grouped by the subsystem or pathway that their identifiers have in BiGG, VMH, KEGG or MetaCyc, so a group may be only a fragment of its pathway.

1. glycerone-phosphate phosphate-lyase (methylglyoxal-forming), EC 4.2.3.3
   Glycerone-phosphate => Phosphate + 2-Oxopropanal  (cytosol)
   Genes: HBOR_RS11330
   KEGG R01016

2. ATP:propanoate adenylyltransferase, EC 6.2.1.1, 6.2.1.17
   PPi + Propionyladenylate => ATP + Propionate  (cytosol)
   Genes: acs and acs and HBOR_RS15485 and HBOR_RS07910 and acs
   KEGG R01354

3. Propanoate:CoA ligase (ADP-forming), EC 6.2.1.13
   ATP + CoA + Propionate <=> ADP + Phosphate + Propionyl-CoA  (cytosol)
   Genes: acs and acs and HBOR_RS15485 and HBOR_RS07910 and acs
   KEGG R00920

4. Propionyladenylate:CoA propionyltransferase, EC 6.2.1.1, 6.2.1.17
   CoA + Propionyladenylate => AMP + H+ + Propionyl-CoA  (cytosol)
   Genes: acs and acs and HBOR_RS07910 and HBOR_RS15485 and acs
   KEGG R00926

5. 2-Hydroxybutane-1,2,3-tricarboxylate hydro-lyase, EC 4.2.1.79
   2-Methylcitrate <=> H2O + cis-2-Methylaconitate  (cytosol)
   Genes: HBOR_RS17140
   KEGG R04424

Genes: HBOR_RS11330, acs, HBOR_RS15485, HBOR_RS07910, HBOR_RS17140

Subsystem: Propanoate metabolism